# Cell cycle organisation > DNA replication > preinitiation > DNA topoisomerase (TOP1)

Organism: Physcomitrium patens
Source: MapMan bin assignment (PLAZA 5.0)

Genes assigned to this bin (2):
- LOC112290563 (DNA topoisomerase 1 beta)
- LOC112279696 (DNA topoisomerase 1 beta)

Identifier: 13.2.1.5
Parent bin: Cell cycle organisation > DNA replication > preinitiation
